CDP-diacylglycerol biosynthesis in Nannospalax galili

Class: Phospholipid metabolism. Proteins placed by automatic annotation (unreviewed entries).

Sub-pathway: CDP-diacylglycerol from sn-glycerol 3-phosphate
Step 1 of 3: glycerol-3-phosphate 1-O-acyltransferase (EC 2.3.1.15). Genes: Gpam (A0A8C6QUF5)
  sn-glycerol 3-phosphate + an acyl-CoA = a 1-acyl-sn-glycero-3-phosphate + CoA [RHEA:15325]
  sn-glycerol 3-phosphate + hexadecanoyl-CoA = 1-hexadecanoyl-sn-glycero-3-phosphate + CoA [RHEA:35723]
  sn-glycerol 3-phosphate + (9Z)-octadecenoyl-CoA = 1-(9Z-octadecenoyl)-sn-glycero-3-phosphate + CoA [RHEA:37199]
  dodecanoyl-CoA + sn-glycerol 3-phosphate = 1-dodecanoyl-sn-glycerol 3-phosphate + CoA [RHEA:35727]
  (9Z,12Z)-octadecadienoyl-CoA + sn-glycerol 3-phosphate = 1-(9Z,12Z)-octadecadienoyl-sn-glycero-3-phosphate + CoA [RHEA:37203]
  sn-glycerol 3-phosphate + octadecanoyl-CoA = 1-octadecanoyl-sn-glycero-3-phosphate + CoA [RHEA:37195]
  1-acyl-sn-glycero-3-phospho-(1'-sn-glycerol) + an acyl-CoA = a 1,2-diacyl-sn-glycero-3-phospho-(1'-sn-glycerol) + CoA [RHEA:33203]
Step 3 of 3: phosphatidate cytidylyltransferase (EC 2.7.7.41). Genes: Tamm41 (A0A8C6R0D1)
  a 1,2-diacyl-sn-glycero-3-phosphate + CTP + H(+) = a CDP-1,2-diacyl-sn-glycerol + diphosphate [RHEA:16229]
Step 3 of 3: phosphatidate cytidylyltransferase (EC 2.7.7.41). Genes: Cds1 (A0A8C6QLI6)
  a 1,2-diacyl-sn-glycero-3-phosphate + CTP + H(+) = a CDP-1,2-diacyl-sn-glycerol + diphosphate [RHEA:16229]
  1,2-di-(5Z,8Z,11Z,14Z)-eicosatetraenoyl-sn-glycero-3-phosphate + CTP + H(+) = 1,2-di-(5Z,8Z,11Z,14Z-eicosatetraenoyl)-sn-glycero-3-cytidine-5'-diphosphate + diphosphate [RHEA:45656]
  1,2-di-(9Z,12Z-octadecadienoyl)-sn-glycero-3-phosphate + CTP + H(+) = 1,2-di-(9Z,12Z-octadecadienoyl)-sn-glycero-3-cytidine-5'-diphosphate + diphosphate [RHEA:45672]
  1-octadecanoyl-2-(9Z-octadecenoyl)-sn-glycero-3-phosphate + CTP + H(+) = 1-octadecanoyl-2-(9Z-octadecenoyl)-sn-glycero-3-cytidine-5'-diphosphate + diphosphate [RHEA:45664]
  1-hexadecanoyl-2-(5Z,8Z,11Z,14Z-eicosatetraenoyl)-sn-glycero-3-phosphate + CTP + H(+) = 1-hexadecanoyl-2-(5Z,8Z,11Z,14Z-eicosatetraenoyl)-sn-glycero-3-cytidine-5'-diphosphate + diphosphate [RHEA:45652]
  1-octadecanoyl-2-(4Z,7Z,10Z,13Z,16Z,19Z-docosahexaenoyl)-sn-glycero-3-phosphate + CTP + H(+) = 1-octadecanoyl-2-(4Z,7Z,10Z,13Z,16Z,19Z-docosahexaenoyl)-sn-glycero-3-cytidine-5'-diphosphate + diphosphate [RHEA:45668]
  1-octadecanoyl-2-(5Z,8Z,11Z,14Z-eicosatetraenoyl)-sn-glycero-3-phosphate + CTP + H(+) = 1-octadecanoyl-2-(5Z,8Z,11Z,14Z-eicosatetraenoyl)-sn-glycero-3-cytidine-5'-diphosphate + diphosphate [RHEA:45648]
  1-octadecanoyl-2-(9Z,12Z-octadecadienoyl)-sn-glycero-3-phosphate + CTP + H(+) = 1-octadecanoyl-2-(9Z,12Z-octadecadienoyl)-sn-glycero-3-cytidine-5'-diphosphate + diphosphate [RHEA:45660]
  1,2-di-(9Z-octadecenoyl)-sn-glycero-3-phosphate + CTP + H(+) = 1,2-di-(9Z-octadecenoyl)-sn-glycero-3-cytidine-5'-diphosphate + diphosphate [RHEA:45676]
Step 3 of 3: phosphatidate cytidylyltransferase (EC 2.7.7.41). Genes: Cds2 (A0A8C6S1N5)
  a 1,2-diacyl-sn-glycero-3-phosphate + CTP + H(+) = a CDP-1,2-diacyl-sn-glycerol + diphosphate [RHEA:16229]
  1,2-di-(5Z,8Z,11Z,14Z)-eicosatetraenoyl-sn-glycero-3-phosphate + CTP + H(+) = 1,2-di-(5Z,8Z,11Z,14Z-eicosatetraenoyl)-sn-glycero-3-cytidine-5'-diphosphate + diphosphate [RHEA:45656]
  1,2-di-(9Z,12Z-octadecadienoyl)-sn-glycero-3-phosphate + CTP + H(+) = 1,2-di-(9Z,12Z-octadecadienoyl)-sn-glycero-3-cytidine-5'-diphosphate + diphosphate [RHEA:45672]
  1-octadecanoyl-2-(4Z,7Z,10Z,13Z,16Z,19Z-docosahexaenoyl)-sn-glycero-3-phosphate + CTP + H(+) = 1-octadecanoyl-2-(4Z,7Z,10Z,13Z,16Z,19Z-docosahexaenoyl)-sn-glycero-3-cytidine-5'-diphosphate + diphosphate [RHEA:45668]
  1-octadecanoyl-2-(9Z,12Z-octadecadienoyl)-sn-glycero-3-phosphate + CTP + H(+) = 1-octadecanoyl-2-(9Z,12Z-octadecadienoyl)-sn-glycero-3-cytidine-5'-diphosphate + diphosphate [RHEA:45660]
  1-octadecanoyl-2-(5Z,8Z,11Z,14Z-eicosatetraenoyl)-sn-glycero-3-phosphate + CTP + H(+) = 1-octadecanoyl-2-(5Z,8Z,11Z,14Z-eicosatetraenoyl)-sn-glycero-3-cytidine-5'-diphosphate + diphosphate [RHEA:45648]
  1,2-di-(9Z-octadecenoyl)-sn-glycero-3-phosphate + CTP + H(+) = 1,2-di-(9Z-octadecenoyl)-sn-glycero-3-cytidine-5'-diphosphate + diphosphate [RHEA:45676]
  1-octadecanoyl-2-(9Z-octadecenoyl)-sn-glycero-3-phosphate + CTP + H(+) = 1-octadecanoyl-2-(9Z-octadecenoyl)-sn-glycero-3-cytidine-5'-diphosphate + diphosphate [RHEA:45664]
  1-hexadecanoyl-2-(5Z,8Z,11Z,14Z-eicosatetraenoyl)-sn-glycero-3-phosphate + CTP + H(+) = 1-hexadecanoyl-2-(5Z,8Z,11Z,14Z-eicosatetraenoyl)-sn-glycero-3-cytidine-5'-diphosphate + diphosphate [RHEA:45652]
